# Naphthalene degradation - Bradyrhizobium japonicum E109
KEGG pathway bjp00626
Organism: Bradyrhizobium japonicum E109 (Prokaryotes > Bacteria > Alphaproteobacteria > Bradyrhizobium)
The steps and any description are KEGG's general ones. This genome's genes are matched to them by orthology.
Class: Metabolism > Xenobiotics biodegradation and metabolism

## Reactions
* 1-Hydroxymethylnaphthalene => 1-Naphthaldehyde. 1-Hydroxymethylnaphthalene + NAD+ <=> 1-Naphthaldehyde + NADH + H+ (R06917, EC 1.1.1.1). Catalysed by S-(hydroxymethyl)glutathione dehydrogenase / alcohol dehydrogenase: RN69_16910, RN69_41460; alcohol dehydrogenase, propanol-preferring: RN69_33905, RN69_19795, RN69_27680.
* (2-Naphthyl)methanol => 2-Naphthaldehyde. (2-Naphthyl)methanol + NAD+ <=> 2-Naphthaldehyde + NADH + H+ (R06927, EC 1.1.1.1). Catalysed by S-(hydroxymethyl)glutathione dehydrogenase / alcohol dehydrogenase: RN69_16910, RN69_41460; alcohol dehydrogenase, propanol-preferring: RN69_33905, RN69_19795, RN69_27680.
